A KEGG organism pathway
Organism: Novosphingobium humi (Prokaryotes > Bacteria > Alphaproteobacteria > Novosphingobium)
Derived from the reference map by orthology, which does not show that the pathway is active here.
Only part of this genome's gene assignments is listed here.

Reaction sequence 1
(1) Acetyl-[acyl-carrier protein] + Malonyl-[acyl-carrier protein] => Acetoacetyl-[acp]. Acetyl-[acyl-carrier protein] + Malonyl-[acyl-carrier protein] <=> Acetoacetyl-[acp] + CO2 + Acyl-carrier protein (R04355, EC 2.3.1.179). Catalysed by 3-oxoacyl-[acyl-carrier-protein] synthase II: fabF (PQ457_11875).
(2) Acetoacetyl-[acp] <=> (3R)-3-Hydroxybutanoyl-[acyl-carrier protein]. (3R)-3-Hydroxybutanoyl-[acyl-carrier protein] + NADP+ <=> Acetoacetyl-[acp] + NADPH + H+ (R04533, EC 1.1.1.100). Catalysed by 3-oxoacyl-[acyl-carrier protein] reductase: PQ457_04810, fabG (PQ457_10400).
(3) (3R)-3-Hydroxybutanoyl-[acyl-carrier protein] <=> But-2-enoyl-[acyl-carrier protein]. (3R)-3-Hydroxybutanoyl-[acyl-carrier protein] <=> But-2-enoyl-[acyl-carrier protein] + H2O (R04428, EC 4.2.1.59). Catalysed by 3-hydroxyacyl-[acyl-carrier-protein] dehydratase: fabZ (PQ457_05910).
(4) But-2-enoyl-[acyl-carrier protein] <=> Butyryl-[acp]. Butyryl-[acp] + NAD+ <=> But-2-enoyl-[acyl-carrier protein] + NADH + H+ (R04429, EC 1.3.1.9). Catalysed by enoyl-[acyl-carrier protein] reductase I: fabI (PQ457_04675), fabI (PQ457_15535); enoyl-[acyl-carrier protein] reductase II: PQ457_02790. Alternatively: Butyryl-[acp] + NADP+ <=> But-2-enoyl-[acyl-carrier protein] + NADPH + H+ (R04430, EC 1.3.1.10). Catalysed by enoyl-[acyl-carrier protein] reductase I: fabI.
(5) Butyryl-[acp] + Malonyl-[acyl-carrier protein] => 3-Oxohexanoyl-[acp]. Butyryl-[acp] + Malonyl-[acyl-carrier protein] <=> 3-Oxohexanoyl-[acp] + CO2 + Acyl-carrier protein (R04952, EC 2.3.1.179). Catalysed by 3-oxoacyl-[acyl-carrier-protein] synthase II: fabF.
(6) 3-Oxohexanoyl-[acp] <=> (3R)-3-Hydroxyhexanoyl-[acyl-carrier protein]. (3R)-3-Hydroxyhexanoyl-[acyl-carrier protein] + NADP+ <=> 3-Oxohexanoyl-[acp] + NADPH + H+ (R04953, EC 1.1.1.100). Catalysed by 3-oxoacyl-[acyl-carrier protein] reductase: PQ457_04810, fabG.
(7) (3R)-3-Hydroxyhexanoyl-[acyl-carrier protein] <=> trans-Hex-2-enoyl-[acp]. (3R)-3-Hydroxyhexanoyl-[acyl-carrier protein] <=> trans-Hex-2-enoyl-[acp] + H2O (R04954, EC 4.2.1.59). Catalysed by 3-hydroxyacyl-[acyl-carrier-protein] dehydratase: fabZ.
(8) trans-Hex-2-enoyl-[acp] <=> Hexanoyl-[acp]. Hexanoyl-[acp] + NAD+ <=> trans-Hex-2-enoyl-[acp] + NADH + H+ (R04955, EC 1.3.1.9). Catalysed by enoyl-[acyl-carrier protein] reductase I: fabI; enoyl-[acyl-carrier protein] reductase II: PQ457_02790. Alternatively: Hexanoyl-[acp] + NADP+ <=> trans-Hex-2-enoyl-[acp] + NADPH + H+ (R04956, EC 1.3.1.10). Catalysed by enoyl-[acyl-carrier protein] reductase I: fabI.
(9) Hexanoyl-[acp] + Malonyl-[acyl-carrier protein] => 3-Oxooctanoyl-[acp]. Hexanoyl-[acp] + Malonyl-[acyl-carrier protein] <=> 3-Oxooctanoyl-[acp] + CO2 + Acyl-carrier protein (R04957, EC 2.3.1.179). Catalysed by 3-oxoacyl-[acyl-carrier-protein] synthase II: fabF.
(10) 3-Oxooctanoyl-[acp] <=> (3R)-3-Hydroxyoctanoyl-[acyl-carrier protein]. (3R)-3-Hydroxyoctanoyl-[acyl-carrier protein] + NADP+ <=> 3-Oxooctanoyl-[acp] + NADPH + H+ (R04536, EC 1.1.1.100). Catalysed by 3-oxoacyl-[acyl-carrier protein] reductase: PQ457_04810, fabG.
(11) (3R)-3-Hydroxyoctanoyl-[acyl-carrier protein] <=> trans-Oct-2-enoyl-[acp]. (3R)-3-Hydroxyoctanoyl-[acyl-carrier protein] <=> trans-Oct-2-enoyl-[acp] + H2O (R04537, EC 4.2.1.59). Catalysed by 3-hydroxyacyl-[acyl-carrier-protein] dehydratase: fabZ.
(12) trans-Oct-2-enoyl-[acp] <=> Octanoyl-[acp]. Octanoyl-[acp] + NAD+ <=> trans-Oct-2-enoyl-[acp] + NADH + H+ (R04958, EC 1.3.1.9). Catalysed by enoyl-[acyl-carrier protein] reductase I: fabI; enoyl-[acyl-carrier protein] reductase II: PQ457_02790. Alternatively: Octanoyl-[acp] + NADP+ <=> trans-Oct-2-enoyl-[acp] + NADPH + H+ (R04959, EC 1.3.1.10). Catalysed by enoyl-[acyl-carrier protein] reductase I: fabI.
(13) Octanoyl-[acp] + Malonyl-[acyl-carrier protein] => 3-Oxodecanoyl-[acp]. Octanoyl-[acp] + Malonyl-[acyl-carrier protein] <=> 3-Oxodecanoyl-[acp] + CO2 + Acyl-carrier protein (R04960, EC 2.3.1.179). Catalysed by 3-oxoacyl-[acyl-carrier-protein] synthase II: fabF.
(14) 3-Oxodecanoyl-[acp] <=> (3R)-3-Hydroxydecanoyl-[acyl-carrier protein]. (3R)-3-Hydroxydecanoyl-[acyl-carrier protein] + NADP+ <=> 3-Oxodecanoyl-[acp] + NADPH (R04534, EC 1.1.1.100). Catalysed by 3-oxoacyl-[acyl-carrier protein] reductase: PQ457_04810, fabG.
(15) (3R)-3-Hydroxydecanoyl-[acyl-carrier protein] <=> trans-Dec-2-enoyl-[acp]. (3R)-3-Hydroxydecanoyl-[acyl-carrier protein] <=> trans-Dec-2-enoyl-[acp] + H2O (R04535, EC 4.2.1.59). Catalysed by 3-hydroxyacyl-[acyl-carrier-protein] dehydratase: fabZ.
(16) trans-Dec-2-enoyl-[acp] <=> Decanoyl-[acp]. Decanoyl-[acp] + NAD+ <=> trans-Dec-2-enoyl-[acp] + NADH + H+ (R04961, EC 1.3.1.9). Catalysed by enoyl-[acyl-carrier protein] reductase I: fabI; enoyl-[acyl-carrier protein] reductase II: PQ457_02790. Alternatively: Decanoyl-[acp] + NADP+ <=> trans-Dec-2-enoyl-[acp] + NADPH + H+ (R04962, EC 1.3.1.10). Catalysed by enoyl-[acyl-carrier protein] reductase I: fabI.
(17) Decanoyl-[acp] + Malonyl-[acyl-carrier protein] => 3-Oxododecanoyl-[acp]. Decanoyl-[acp] + Malonyl-[acyl-carrier protein] <=> 3-Oxododecanoyl-[acp] + CO2 + Acyl-carrier protein (R04963, EC 2.3.1.179). Catalysed by 3-oxoacyl-[acyl-carrier-protein] synthase II: fabF.
(18) 3-Oxododecanoyl-[acp] <=> (3R)-3-Hydroxydodecanoyl-[acyl-carrier protein]. (3R)-3-Hydroxydodecanoyl-[acyl-carrier protein] + NADP+ <=> 3-Oxododecanoyl-[acp] + NADPH + H+ (R04964, EC 1.1.1.100). Catalysed by 3-oxoacyl-[acyl-carrier protein] reductase: PQ457_04810, fabG.
(19) (3R)-3-Hydroxydodecanoyl-[acyl-carrier protein] <=> trans-Dodec-2-enoyl-[acp]. (3R)-3-Hydroxydodecanoyl-[acyl-carrier protein] <=> trans-Dodec-2-enoyl-[acp] + H2O (R04965, EC 4.2.1.59). Catalysed by 3-hydroxyacyl-[acyl-carrier-protein] dehydratase: fabZ.
(20) trans-Dodec-2-enoyl-[acp] <=> Dodecanoyl-[acyl-carrier protein]. Dodecanoyl-[acyl-carrier protein] + NAD+ <=> trans-Dodec-2-enoyl-[acp] + NADH + H+ (R04724, EC 1.3.1.9). Catalysed by enoyl-[acyl-carrier protein] reductase I: fabI; enoyl-[acyl-carrier protein] reductase II: PQ457_02790. Alternatively: Dodecanoyl-[acyl-carrier protein] + NADP+ <=> trans-Dodec-2-enoyl-[acp] + NADPH + H+ (R04725, EC 1.3.1.10). Catalysed by enoyl-[acyl-carrier protein] reductase I: fabI.
(21) Dodecanoyl-[acyl-carrier protein] + Malonyl-[acyl-carrier protein] => 3-Oxotetradecanoyl-[acp]. Dodecanoyl-[acyl-carrier protein] + Malonyl-[acyl-carrier protein] <=> 3-Oxotetradecanoyl-[acp] + CO2 + Acyl-carrier protein (R04726, EC 2.3.1.179). Catalysed by 3-oxoacyl-[acyl-carrier-protein] synthase II: fabF.
(22) 3-Oxotetradecanoyl-[acp] <=> (3R)-3-Hydroxytetradecanoyl-[acyl-carrier protein]. (3R)-3-Hydroxytetradecanoyl-[acyl-carrier protein] + NADP+ <=> 3-Oxotetradecanoyl-[acp] + NADPH + H+ (R04566, EC 1.1.1.100). Catalysed by 3-oxoacyl-[acyl-carrier protein] reductase: PQ457_04810, fabG.
(23) (3R)-3-Hydroxytetradecanoyl-[acyl-carrier protein] <=> trans-Tetradec-2-enoyl-[acp]. (3R)-3-Hydroxytetradecanoyl-[acyl-carrier protein] <=> trans-Tetradec-2-enoyl-[acp] + H2O (R04568, EC 4.2.1.59). Catalysed by 3-hydroxyacyl-[acyl-carrier-protein] dehydratase: fabZ.
(24) trans-Tetradec-2-enoyl-[acp] <=> Tetradecanoyl-[acp]. Tetradecanoyl-[acp] + NAD+ <=> trans-Tetradec-2-enoyl-[acp] + NADH + H+ (R04966, EC 1.3.1.9). Catalysed by enoyl-[acyl-carrier protein] reductase I: fabI; enoyl-[acyl-carrier protein] reductase II: PQ457_02790. Alternatively: Tetradecanoyl-[acp] + NADP+ <=> trans-Tetradec-2-enoyl-[acp] + NADPH + H+ (R04967, EC 1.3.1.10). Catalysed by enoyl-[acyl-carrier protein] reductase I: fabI.
(25) Tetradecanoyl-[acp] + Malonyl-[acyl-carrier protein] => 3-Oxohexadecanoyl-[acp]. Tetradecanoyl-[acp] + Malonyl-[acyl-carrier protein] <=> 3-Oxohexadecanoyl-[acp] + CO2 + Acyl-carrier protein (R04968, EC 2.3.1.179). Catalysed by 3-oxoacyl-[acyl-carrier-protein] synthase II: fabF.
(26) 3-Oxohexadecanoyl-[acp] <=> (3R)-3-Hydroxypalmitoyl-[acyl-carrier protein]. (3R)-3-Hydroxypalmitoyl-[acyl-carrier protein] + NADP+ <=> 3-Oxohexadecanoyl-[acp] + NADPH + H+ (R04543, EC 1.1.1.100). Catalysed by 3-oxoacyl-[acyl-carrier protein] reductase: PQ457_04810, fabG.
(27) (3R)-3-Hydroxypalmitoyl-[acyl-carrier protein] <=> trans-Hexadec-2-enoyl-[acp]. (3R)-3-Hydroxypalmitoyl-[acyl-carrier protein] <=> trans-Hexadec-2-enoyl-[acp] + H2O (R04544, EC 4.2.1.59). Catalysed by 3-hydroxyacyl-[acyl-carrier-protein] dehydratase: fabZ.
(28) trans-Hexadec-2-enoyl-[acp] <=> Hexadecanoyl-[acp]. Hexadecanoyl-[acp] + NAD+ <=> trans-Hexadec-2-enoyl-[acp] + NADH + H+ (R04969, EC 1.3.1.9). Catalysed by enoyl-[acyl-carrier protein] reductase I: fabI; enoyl-[acyl-carrier protein] reductase II: PQ457_02790. Alternatively: Hexadecanoyl-[acp] + NADP+ <=> trans-Hexadec-2-enoyl-[acp] + NADPH + H+ (R04970, EC 1.3.1.10). Catalysed by enoyl-[acyl-carrier protein] reductase I: fabI.

Reaction sequence 2 (genes listed for only part of it)
(1) Acetyl-CoA <=> Malonyl-CoA. ATP + Acetyl-CoA + HCO3- <=> ADP + Orthophosphate + Malonyl-CoA (R00742, EC 6.4.1.2). Catalysed by acetyl-CoA carboxylase, biotin carboxylase subunit: accC (PQ457_08350), PQ457_20810; acetyl-CoA carboxylase carboxyl transferase subunit alpha: PQ457_12135; acetyl-CoA carboxylase carboxyl transferase subunit beta: accD (PQ457_10735); acetyl-CoA carboxylase biotin carboxyl carrier protein: accB (PQ457_08345), PQ457_20805.
(2) Malonyl-CoA => Malonyl-[acyl-carrier protein]. Malonyl-CoA + Acyl-carrier protein <=> CoA + Malonyl-[acyl-carrier protein] (R01626, EC 2.3.1.39). Catalysed by [acyl-carrier-protein] S-malonyltransferase: fabD (PQ457_10405).
(3) From the substrate of step 1: Acetyl-CoA => Acetyl-[acyl-carrier protein]. Reaction R01624.
(4) Acetyl-[acyl-carrier protein] + Malonyl-[acyl-carrier protein] => Acetoacetyl-[acp]. Reaction R04355 (fabF), as in step 1 of reaction sequence 1.
- Alternative to steps 3-4: Acetyl-CoA + Malonyl-[acyl-carrier protein] => Acetoacetyl-[acp]. Acetyl-CoA + Malonyl-[acyl-carrier protein] <=> Acetoacetyl-[acp] + CoA + CO2 (R10707, EC 2.3.1.180). Catalysed by 3-oxoacyl-[acyl-carrier-protein] synthase III: PQ457_07400.

Further reactions
- Hexadecanoic acid => Palmitoyl-CoA. ATP + Hexadecanoic acid + CoA <=> AMP + Palmitoyl-CoA + Diphosphate (R01280, EC 6.2.1.3). Catalysed by long-chain-fatty-acid---CoA ligase: PQ457_13835, PQ457_15665.
- Acyl-[acyl-carrier protein] + Malonyl-[acyl-carrier protein] => 3-Oxoacyl-[acyl-carrier protein]. Acyl-[acyl-carrier protein] + Malonyl-[acyl-carrier protein] <=> 3-Oxoacyl-[acyl-carrier protein] + CO2 + Acyl-carrier protein (R02768, EC 2.3.1.179). Catalysed by 3-oxoacyl-[acyl-carrier-protein] synthase II: fabF.
- 3-Oxoacyl-[acyl-carrier protein] <=> (3R)-3-Hydroxyacyl-[acyl-carrier protein]. (3R)-3-Hydroxyacyl-[acyl-carrier protein] + NADP+ <=> 3-Oxoacyl-[acyl-carrier protein] + NADPH + H+ (R02767, EC 1.1.1.100). Catalysed by 3-oxoacyl-[acyl-carrier protein] reductase: PQ457_04810, fabG.
- (3R)-3-Hydroxyacyl-[acyl-carrier protein] <=> trans-2,3-Dehydroacyl-[acyl-carrier protein]. (3R)-3-Hydroxyacyl-[acyl-carrier protein] <=> trans-2,3-Dehydroacyl-[acyl-carrier protein] + H2O (R10208, EC 4.2.1.59). Catalysed by 3-hydroxyacyl-[acyl-carrier-protein] dehydratase: fabZ.
- trans-2,3-Dehydroacyl-[acyl-carrier protein] <=> Acyl-[acyl-carrier protein]. Acyl-[acyl-carrier protein] + NAD+ <=> trans-2,3-Dehydroacyl-[acyl-carrier protein] + NADH + H+ (R01403, EC 1.3.1.9). Catalysed by enoyl-[acyl-carrier protein] reductase I: fabI; enoyl-[acyl-carrier protein] reductase II: PQ457_02790.
- trans-2,3-Dehydroacyl-[acyl-carrier protein] <=> Acyl-[acyl-carrier protein]. Acyl-[acyl-carrier protein] + NADP+ <=> trans-2,3-Dehydroacyl-[acyl-carrier protein] + NADPH + H+ (R01404, EC 1.3.1.10). Catalysed by enoyl-[acyl-carrier protein] reductase I: fabI.
- Hexadecanoyl-[acp] + Malonyl-[acyl-carrier protein] => 3-Oxostearoyl-[acp]. Hexadecanoyl-[acp] + Malonyl-[acyl-carrier protein] <=> 3-Oxostearoyl-[acp] + Acyl-carrier protein + CO2 (R07762, EC 2.3.1.179). Catalysed by 3-oxoacyl-[acyl-carrier-protein] synthase II: fabF.
- 3-Oxostearoyl-[acp] <=> (3R)-3-Hydroxyoctadecanoyl-[acyl-carrier protein]. 3-Oxostearoyl-[acp] + NADPH + H+ <=> (3R)-3-Hydroxyoctadecanoyl-[acyl-carrier protein] + NADP+ (R07763, EC 1.1.1.100). Catalysed by 3-oxoacyl-[acyl-carrier protein] reductase: PQ457_04810, fabG.
- (3R)-3-Hydroxyoctadecanoyl-[acyl-carrier protein] <=> (2E)-Octadecenoyl-[acp]. (3R)-3-Hydroxyoctadecanoyl-[acyl-carrier protein] <=> (2E)-Octadecenoyl-[acp] + H2O (R07764, EC 2.3.1.-, 4.2.1.-). Catalysed by 3-hydroxyacyl-[acyl-carrier-protein] dehydratase: fabZ.
- (2E)-Octadecenoyl-[acp] <=> Octadecanoyl-[acyl-carrier protein]. (2E)-Octadecenoyl-[acp] + NADH + H+ <=> Octadecanoyl-[acyl-carrier protein] + NAD+ (R07765, EC 1.3.1.9). Catalysed by enoyl-[acyl-carrier protein] reductase I: fabI; enoyl-[acyl-carrier protein] reductase II: PQ457_02790.
- Long-chain fatty acid => Long-chain acyl-CoA. ATP + Long-chain fatty acid + CoA <=> AMP + Diphosphate + Long-chain acyl-CoA (R00390, EC 6.2.1.3). Catalysed by long-chain-fatty-acid---CoA ligase: PQ457_13835, PQ457_15665.

Name of this pathway: Fatty acid biosynthesis - Novosphingobium humi
KEGG pathway nhum00061
Class: Metabolism > Lipid metabolism

Modules complete in this genome
- beta-Oxidation, acyl-CoA synthesis (M00086)
- Fatty acid biosynthesis, initiation (M00082)
- Fatty acid biosynthesis, elongation (M00083)
